Organism: Microbacterium sediminis. Proteins placed by automatic annotation (unreviewed entries).

Sub-pathway: phenylpyruvate from prephenate
Step 1 of 1: prephenate dehydratase (EC 4.2.1.51). Genes: A7J15_04485 (A0A1B9NDV4)
  prephenate + H(+) = 3-phenylpyruvate + CO2 + H2O [RHEA:21648]

Pathway: L-phenylalanine biosynthesis (amino-acid biosynthesis) in Microbacterium sediminis.
